Organism: Durio zibethinus
Source: MapMan bin assignment (PLAZA 5.0)

Genes assigned to this bin (6):
Duzib170G0627, Duzib170G0644, Duzib213G0923, Duzib235G0815, Duzib268G0863, Duzib268G0865

MapMan bin: Cellular respiration > tricarboxylic acid cycle > 2-oxoglutarate dehydrogenase complex > component E2
Identifier: 2.3.4.2
Parent bin: Cellular respiration > tricarboxylic acid cycle > 2-oxoglutarate dehydrogenase complex
